Biosynthesis of various plant secondary metabolites - Cupriavidus oxalaticus
KEGG pathway cox00999
Organism: Cupriavidus oxalaticus (Prokaryotes > Bacteria > Betaproteobacteria > Cupriavidus)
Projected from a reference pathway through KEGG orthologs, so not all of it need apply to this organism.
Class: Metabolism > Biosynthesis of other secondary metabolites

Reactions
* L-Methionine => S-Adenosyl-L-methionine. Orthophosphate + Diphosphate + S-Adenosyl-L-methionine <=> ATP + L-Methionine + H2O (R00177, EC 2.5.1.6). Catalysed by S-adenosylmethionine synthetase: E0W60_11740, E0W60_32690.
* 3-Dehydroshikimate => 3,5-Dehydroshikimate. 3-Dehydroshikimate + NADP+ <=> 3,5-Dehydroshikimate + NADPH + H+ (R12885, EC 1.1.1.25). Catalysed by shikimate dehydrogenase: E0W60_19815, E0W60_24890.
